Lipopolysaccharide biosynthesis - Martelella endophytica
KEGG pathway mey00540
Organism: Martelella endophytica (Prokaryotes > Bacteria > Alphaproteobacteria > Martelella)
Projected from a reference pathway through KEGG orthologs, so not all of it need apply to this organism.
Class: Metabolism > Glycan biosynthesis and metabolism

KDO2-lipid A biosynthesis, Raetz pathway, LpxL-LpxM type (module M00060, partly present)
Step 1: UDP-N-acetyl-alpha-D-glucosamine => UDP-3-O-(3-hydroxytetradecanoyl)-N-acetylglucosamine. (3R)-3-Hydroxytetradecanoyl-[acyl-carrier protein] + UDP-N-acetyl-alpha-D-glucosamine <=> Acyl-carrier protein + UDP-3-O-(3-hydroxytetradecanoyl)-N-acetylglucosamine (R04567, EC 2.3.1.129). Catalysed by UDP-N-acetylglucosamine acyltransferase: TM49_14965.
Step 2: UDP-3-O-(3-hydroxytetradecanoyl)-N-acetylglucosamine => UDP-3-O-(3-hydroxytetradecanoyl)-D-glucosamine. UDP-3-O-(3-hydroxytetradecanoyl)-N-acetylglucosamine + H2O <=> UDP-3-O-(3-hydroxytetradecanoyl)-D-glucosamine + Acetate (R04587, EC 3.5.1.108). Catalysed by UDP-3-O-[3-hydroxymyristoyl] N-acetylglucosamine deacetylase: TM49_18220.
Step 3: UDP-3-O-(3-hydroxytetradecanoyl)-D-glucosamine => UDP-2,3-bis(3-hydroxytetradecanoyl)glucosamine. UDP-3-O-(3-hydroxytetradecanoyl)-D-glucosamine + (3R)-3-Hydroxytetradecanoyl-[acyl-carrier protein] <=> UDP-2,3-bis(3-hydroxytetradecanoyl)glucosamine + Acyl-carrier protein (R04550, EC 2.3.1.191). Catalysed by UDP-3-O-[3-hydroxymyristoyl] glucosamine N-acyltransferase: TM49_14955.
Step 4: UDP-2,3-bis(3-hydroxytetradecanoyl)glucosamine => Lipid X. Reaction R04549. No gene is listed for this step.
Step 5: UDP-2,3-bis(3-hydroxytetradecanoyl)glucosamine + Lipid X => Lipid A disaccharide. UDP-2,3-bis(3-hydroxytetradecanoyl)glucosamine + Lipid X <=> UDP + Lipid A disaccharide (R04606, EC 2.4.1.182). Catalysed by lipid-A-disaccharide synthase: TM49_14975.
Step 6: Lipid A disaccharide => 2,3,2'3'-Tetrakis(3-hydroxytetradecanoyl)-D-glucosaminyl-1,6-beta-D-glucosamine 1,4'-bisphosphate. ATP + Lipid A disaccharide <=> ADP + 2,3,2'3'-Tetrakis(3-hydroxytetradecanoyl)-D-glucosaminyl-1,6-beta-D-glucosamine 1,4'-bisphosphate (R04657, EC 2.7.1.130). Catalysed by tetraacyldisaccharide 4'-kinase: TM49_21735.
Step 7: 2,3,2'3'-Tetrakis(3-hydroxytetradecanoyl)-D-glucosaminyl-1,6-beta-D-glucosamine 1,4'-bisphosphate => 3-Deoxy-D-manno-octulosonyl-lipid IV(A). 2,3,2'3'-Tetrakis(3-hydroxytetradecanoyl)-D-glucosaminyl-1,6-beta-D-glucosamine 1,4'-bisphosphate + CMP-3-deoxy-D-manno-octulosonate <=> 3-Deoxy-D-manno-octulosonyl-lipid IV(A) + CMP (R04658, EC 2.4.99.12). Catalysed by 3-deoxy-D-manno-octulosonic-acid transferase: TM49_21740.
Step 8: 3-Deoxy-D-manno-octulosonyl-lipid IV(A) => KDO2-lipid IVA. 3-Deoxy-D-manno-octulosonyl-lipid IV(A) + CMP-3-deoxy-D-manno-octulosonate <=> KDO2-lipid IVA + CMP (R05074, EC 2.4.99.13). Catalysed by 3-deoxy-D-manno-octulosonic-acid transferase: TM49_21740.
Step 9: KDO2-lipid IVA => Lauroyl-KDO2-lipid IV(A). Reaction R05146. No gene is listed for this step.
Step 10: Lauroyl-KDO2-lipid IV(A) => KDO2-lipid A. Reaction R05075. No gene is listed for this step.

Further reactions
  3-Deoxy-D-manno-octulosonyl-lipid IV(A) + CMP-3-deoxy-D-manno-octulosonate <=> Di[3-deoxy-D-manno-octulosonyl]-lipid IV(A) + CMP (R06285, EC 2.4.99.13). Catalysed by 3-deoxy-D-manno-octulosonic-acid transferase: TM49_21740.
